Non-homologous end-joining - Propithecus coquereli (Coquerel's sifaka)
KEGG pathway pcoq03450
Organism: Propithecus coquereli (Coquerel's sifaka) (Eukaryotes > Animals > Mammals > Primates)
Projected from a reference pathway through KEGG orthologs, so not all of it need apply to this organism.
Class: Genetic Information Processing > Replication and repair

Nonhomologous end joining (NHEJ) eliminates DNA double-strand breaks (DSBs) by direct ligation. NHEJ involves binding of the KU heterodimer to double-stranded DNA ends, recruitment of DNA-PKcs (MRX complex in yeast), processing of ends, and recruitment of the DNA ligase IV (LIG4)-XRCC4 complex, which brings about ligation. A recent study shows that bacteria accomplish NHEJ using just two proteins (Ku and DNA ligase), whereas eukaryotes require many factors. NHEJ repairs DSBs at all stages of the cell cycle, bringing about the ligation of two DNA DSBs without the need for sequence homology, and so is error-prone.

## Genes
  DNTT (105818465): DNA nucleotidylexotransferase isoform X1 [K00977; EC 2.7.7.31]
  POLL (105824330): DNA polymerase lambda isoform X1 [K03512; EC 2.7.7.7, 4.2.99.-]
  POLM (105812507): DNA-directed DNA/RNA polymerase mu isoform X1 [K03513; EC 2.7.7.7]
  FEN1 (105825051): flap endonuclease 1 [K04799; EC 3.1.-.-]
  PRKDC (105824093): DNA-dependent protein kinase catalytic subunit isoform X1 [K06642; EC 2.7.11.1]
  LIG4 (105805121): DNA ligase 4 [K10777; EC 6.5.1.1]
  MRE11 (105822960): double-strand break repair protein MRE11A [K10865]
  XRCC5 (105816132): ATP-dependent DNA helicase 2 subunit 2 [K10885]
  105817821: ATP-dependent DNA helicase 2 subunit 2 [K10885]
  XRCC4 (105826547): DNA-repair protein XRCC4 [K10886]
  DCLRE1C (105823704): DNA cross-link repair 1C protein [K10887; EC 3.1.-.-]
  NHEJ1 (105808811): non-homologous end-joining factor 1 [K10980]
